Folate transport and metabolism - Hymenobacter monticola
KEGG pathway hmt04981
Organism: Hymenobacter monticola (Prokaryotes > Bacteria > Bacteroidota > Hymenobacter)
Projected from a reference pathway through KEGG orthologs, so not all of it need apply to this organism.
Class: Organismal Systems > Digestive system

Genes
MTP16_04280: 5-formyltetrahydrofolate cyclo-ligase [K01934; EC 6.3.3.2]
MTP16_15200: dihydrofolate reductase [K00287; EC 1.5.1.3]
MTP16_05520: serine hydroxymethyltransferase [K00600; EC 2.1.2.1]
MTP16_18110: thymidylate synthase [K00560; EC 2.1.1.45]
metH (MTP16_03475): methionine synthase [K00548; EC 2.1.1.13]
